Polypeptide chain elongation in Sinobacterium caligoides

Class: Protein biosynthesis. Proteins placed by automatic annotation (unreviewed entries).

Other members. Genes: efpL (EDC56_3445, A0A3N2DG49), efp (EDC56_3508, A0A3N2DGA1)
